Phospholipid metabolism in Gluconacetobacter johannae

Class: Lipid metabolism. Proteins placed by automatic annotation (unreviewed entries).

Member: acyl phosphate:glycerol-3-phosphate acyltransferase (EC 2.3.1.275). Genes: plsY (HLH21_06190, A0A7W4J699)
  an acyl phosphate + sn-glycerol 3-phosphate = a 1-acyl-sn-glycero-3-phosphate + phosphate [RHEA:34075]
Member: phosphate acyltransferase (EC 2.3.1.274). Genes: plsX (HLH21_08425, A0A7W4J7C6)
  a fatty acyl-[ACP] + phosphate = an acyl phosphate + holo-[ACP] [RHEA:42292]
